RIG-I-like receptor signaling pathway - Bos indicus (zebu cattle)
KEGG pathway biu04622
Organism: Bos indicus (zebu cattle) (Eukaryotes > Animals > Mammals > Artiodactyla)
The steps and any description are KEGG's general ones. This genome's genes are matched to them by orthology.
Class: Organismal Systems > Immune system

Specific families of pattern recognition receptors are responsible for detecting viral pathogens and generating innate immune responses. Non-self RNA appearing in a cell as a result of intracellular viral replication is recognized by a family of cytosolic RNA helicases termed RIG-I-like receptors (RLRs). The RLR proteins include RIG-I, MDA5, and LGP2 and are expressed in both immune and nonimmune cells. Upon recognition of viral nucleic acids, RLRs recruit specific intracellular adaptor proteins to initiate signaling pathways that lead to the synthesis of type I interferon and other inflammatory cytokines, which are important for eliminating viruses.

## Interactions and regulation (reference wiring, genes placed by orthology)
TRIM25/109573354 [TRIM25] activates RIGI by ubiquitination.
RIGI activates MAVS.
MAVS binds TRAF3, TRADD, TRAF2 and TRAF6.
TRADD binds TRAF3, TANK and the complex of FADD + RIPK1.
TRAF3 binds TANK.
TRAF2 activates MAP3K7.
MAP3K7 indirectly activates NFKB1/RELA and MAPK14/MAPK13.
NFKB1/RELA induces expression of 109562638 [IFNA] group (109562638 [IFNA], 109562641 [IFNA], 109562644 [IFNA], 109562652 [IFNA], 109562656 [IFNA], 109562659 [IFNA], 109562660 [IFNA], 109562665 [IFNA], 109562668 [IFNA], 109562670 [IFNA], 109562673 [IFNA], 109562847 [IFNA]), 109562667 [IFNB] group (109562667 [IFNB], 109562671 [IFNB], 109562674 [IFNB], 109562675 [IFNB], 109562852 [IFNB], 109562853 [IFNB], 109562855 [IFNB]), 109562635 [IFNW] group (109562635 [IFNW], 109562636 [IFNW], 109562637 [IFNW], 109562640 [IFNW], 109562642 [IFNW], 109562643 [IFNW], 109562645 [IFNW], 109562646 [IFNW], 109562647 [IFNW], 109562651 [IFNW], 109562653 [IFNW], 109562654 [IFNW], 109562655 [IFNW], 109562657 [IFNW], 109562658 [IFNW], 109562662 [IFNW], 109562663 [IFNW], 109562664 [IFNW], 109562666 [IFNW], 109562844 [IFNW], 109562846 [IFNW], 109562848 [IFNW]), IFNE, IFNK, CXCL8/109560575 [IL8], TNF, IL12A/IL12B and CXCL10.
TRAF6 activates MAP3K1.
MAP3K1 indirectly activates NFKB1/RELA, MAPK8/MAPK10/MAPK9 and MAPK14/MAPK13.
CYLD inhibits RIGI.
RNF125 inhibits RIGI by ubiquitination.
ISG15 binds RIGI.
The complex of ATG5 + ATG12 binds RIGI and MAVS.
STING1 binds MAVS.
SIKE1 inhibits IKBKE.
DDX3X binds TBK1.
PIN1 binds IRF3.
IRF3 induces expression of 109562638 [IFNA] group, 109562667 [IFNB] group, 109562635 [IFNW] group, IFNE and IFNK.
ADAR inhibits RNA.
TKFC inhibits IFIH1.
IFIH1 activates MAVS.
RNF125 inhibits IFIH1 by ubiquitination.
ZNFX1 activates MAVS.
NLRX1 inhibits MAVS.
OTUD5 inhibits TRAF3.
The complex of IKBKE + TBK1 activates IRF3 by phosphorylation.
FADD activates CASP8.
CASP8 indirectly activates the complex of CHUK + IKBKB.
IKBKB phosphorylates NFKBIB/NFKBIA.
NFKBIB/NFKBIA dissociates from NFKB1/RELA.

## Genes
CHUK (109553086): inhibitor of nuclear factor kappa-B kinase subunit alpha isoform X1 [K04467; EC 2.7.11.10]
IKBKB (109553353): inhibitor of nuclear factor kappa-B kinase subunit beta [K07209; EC 2.7.11.10]
MAPK8 (109553773): mitogen-activated protein kinase 8 isoform X1 [K04440; EC 2.7.11.24]
ADAR (109554054): double-stranded RNA-specific adenosine deaminase isoform X1 [K12968; EC 3.5.4.37]
TKFC (109554276): triokinase/FMN cyclase isoform X1 [K00863; EC 2.7.1.28, 2.7.1.29, 4.6.1.15]
RELA (109554392): transcription factor p65 [K04735]
FADD (109554562): FAS-associated death domain protein [K02373]
OTUD5 (109554878): OTU domain-containing protein 5 [K12655; EC 3.4.19.12]
DDX3X (109555601): ATP-dependent RNA helicase DDX3X-like [K11594; EC 5.6.2.7]
SIKE1 (109555888): suppressor of IKBKE 1 [K12656]
TBK1 (109559273): serine/threonine-protein kinase TBK1 [K05410; EC 2.7.11.10]
NFKB1 (109560296): LOW QUALITY PROTEIN: nuclear factor NF-kappa-B p105 subunit [K02580]
CXCL8 (109560570): interleukin-8 [K10030]
109560575: C-X-C motif chemokine 15-like isoform X1 [K10030]
CXCL10 (109560594): C-X-C motif chemokine 10 [K12671]
MAPK10 (109560650): mitogen-activated protein kinase 10 isoform X1 [K04440; EC 2.7.11.24]
IL12B (109561305): interleukin-12 subunit beta [K05425]
MAPK9 (109561331): mitogen-activated protein kinase 9 isoform X1 [K04440; EC 2.7.11.24]
PIN1 (109561570): peptidyl-prolyl cis-trans isomerase NIMA-interacting 1 [K09578; EC 5.2.1.8]
STING1 (109562082): stimulator of interferon genes protein [K12654]
IFNE (109562628): interferon epsilon [K05442]
109562635: interferon omega-1 [K05440]
109562636: interferon omega-1-like isoform X1 [K05440]
109562637: interferon omega-1-like [K05440]
109562638: interferon alpha-G-like [K05414]
109562640: interferon omega-1-like [K05440]
109562641: LOW QUALITY PROTEIN: interferon alpha-1-like [K05414]
109562642: interferon omega-1-like [K05440]
109562643: interferon omega-1-like [K05440]
109562644: interferon alpha-F [K05414]
109562645: interferon omega-1-like [K05440]
109562646: interferon omega-1-like [K05440]
109562647: interferon omega-1-like [K05440]
109562651: interferon tau-1-like [K05440]
109562652: interferon alpha-A [K05414]
109562653: LOW QUALITY PROTEIN: interferon omega-1-like [K05440]
109562654: interferon omega-1-like [K05440]
109562655: interferon omega-1-like [K05440]
109562656: interferon alpha-H-like [K05414]
109562657: interferon omega-1-like [K05440]
109562658: interferon omega-1-like [K05440]
109562659: interferon alpha-H-like [K05414]
109562660: interferon alpha-H-like [K05414]
109562662: interferon omega-1-like [K05440]
109562663: interferon omega-1-like [K05440]
109562664: interferon omega-1-like [K05440]
109562665: interferon alpha-B-like [K05414]
109562666: interferon omega-1-like [K05440]
109562667: LOW QUALITY PROTEIN: interferon beta-3-like [K05415]
109562668: interferon alpha-2-like [K05414]
109562670: interferon alpha-2-like [K05414]
109562671: interferon beta-2-like [K05415]
109562673: interferon alpha-3-like [K05414]
109562674: interferon beta-2 [K05415]
109562675: interferon beta-2-like [K05415]
RIGI (109562815): probable ATP-dependent RNA helicase DDX58 [K12646; EC 5.6.2.6]
IFNK (109562827): interferon kappa [K05441]
109562844: interferon omega-1-like [K05440]
109562846: interferon omega-1-like [K05440]
109562847: interferon alpha-H [K05414]
109562848: interferon omega-1-like [K05440]
109562852: interferon beta-2-like [K05415]
109562853: interferon beta-1-like [K05415]
109562855: interferon beta-1 [K05415]
ATG5 (109563867): autophagy protein 5 isoform X1 [K08339]
MAP3K7 (109563902): mitogen-activated protein kinase kinase kinase 7 [K04427; EC 2.7.11.25]
IL12A (109564477): interleukin-12 subunit alpha [K05406]
ATG12 (109564625): ubiquitin-like protein ATG12 [K08336]
TRAF6 (109565970): LOW QUALITY PROTEIN: TNF receptor-associated factor 6-like [K03175; EC 2.3.2.27]
TRAF2 (109566626): TNF receptor-associated factor 2 [K03173; EC 2.3.2.27]
IFIH1 (109567061): interferon-induced helicase C domain-containing protein 1 [K12647; EC 5.6.2.6]
TANK (109567123): TRAF family member-associated NF-kappa-B activator isoform X1 [K12650]
MAVS (109567183): mitochondrial antiviral-signaling protein isoform X1 [K12648]
ZNFX1 (109567532): NFX1-type zinc finger-containing protein 1 [K27391]
CASP8 (109569521): caspase-8 [K04398; EC 3.4.22.61]
NLRX1 (109569836): NLR family member X1 [K12653]
IKBKE (109570721): LOW QUALITY PROTEIN: inhibitor of nuclear factor kappa-B kinase subunit epsilon [K07211; EC 2.7.11.10]
ISG15 (109570760): ubiquitin-like protein ISG15 [K12159]
IRF3 (109572224): interferon regulatory factor 3 isoform X1 [K05411]
CYLD (109572313): ubiquitin carboxyl-terminal hydrolase CYLD isoform X1 [K08601; EC 3.4.19.12]
TRADD (109572519): tumor necrosis factor receptor type 1-associated DEATH domain protein isoform X1 [K03171]
NFKBIB (109572576): NF-kappa-B inhibitor beta [K02581]
109573354: tripartite motif-containing protein 47-like [K10652; EC 2.3.2.27]
TRIM25 (109573862): E3 ubiquitin/ISG15 ligase TRIM25 isoform X1 [K10652; EC 2.3.2.27]
TBKBP1 (109574039): TANK-binding kinase 1-binding protein 1 isoform X1 [K12652]
MAP3K1 (109574889): mitogen-activated protein kinase kinase kinase 1 isoform X1 [K04416; EC 2.7.11.25]
TRAF3 (109575564): TNF receptor-associated factor 3 isoform X1 [K03174]
NFKBIA (109575581): NF-kappa-B inhibitor alpha [K04734]
AZI2 (109576250): 5-azacytidine-induced protein 2 isoform X1 [K12651]
MAPK14 (109577010): mitogen-activated protein kinase 14 isoform X1 [K04441; EC 2.7.11.24]
RIPK1 (109577264): receptor-interacting serine/threonine-protein kinase 1 [K02861; EC 2.7.11.1]
MAPK13 (109577419): mitogen-activated protein kinase 13 [K04441; EC 2.7.11.24]
TNF (109577428): tumor necrosis factor [K03156]
RNF125 (109577894): E3 ubiquitin-protein ligase RNF125 isoform X1 [K12170; EC 2.3.2.27]

## Compounds on the reference map, across all species
RNA

## Related pathways
MAPK signaling pathway; Ubiquitin mediated proteolysis; Apoptosis; JAK-STAT signaling pathway
